Proline degradation in Dickeya dadantii 3937

Genome GCF_000147055.1 (Gammaproteobacteria); 2 of 2 orthologous groups present.

- AdhE, Succinate-semialdehyde dehydrogenase (COG1012; EC 1.2.1.16): DDA3937_RS03670 (WP_033111608.1, 503 aa), DDA3937_RS07560 (WP_013317256.1, 478 aa), DDA3937_RS10360 (WP_013317861.1, 900 aa), DDA3937_RS13265 (WP_013318470.1, 490 aa), DDA3937_RS14550 (WP_013318756.1, 472 aa), DDA3937_RS16335 (WP_013319118.1, 459 aa), DDA3937_RS20950 (WP_013320027.1, 512 aa)
- PutA, Proline dehydrogenase (COG0506; EC 1.5.5.2): DDA3937_RS20115 (WP_013319867.1, 1329 aa)
